DNA damage response > base excision repair (BER) > apurinic/apyrimidinic (AP) endonuclease activities > AP-endonuclease (ARP)
Vaccinium macrocarpon, MapMan bin assignment (PLAZA 5.0)

Identifier: 14.5.10.3
Parent bin: DNA damage response > base excision repair (BER) > apurinic/apyrimidinic (AP) endonuclease activities

Genes assigned to this bin (1):
- vmacro21954
